EMBL GEMs Proteiniclasticum ruminis DSM 24773: Glycine and Serine Metabolism
Organism: Proteiniclasticum ruminis DSM 24773
9 reactions and 11 genes.
The model file names no subsystems; reactions are grouped by the subsystem or pathway that their identifiers have in BiGG, VMH, KEGG or MetaCyc, so a group may be only a fragment of its pathway.

1. D-serine dehydrogenase (DSERDHr)
   NADP+ + D-Serine <=> 2-Aminomalonate semialdehyde + H+ + NADPH  (cytosol)
   Genes: WP_031577823.1

2. L-serine dehydrogenase (LSERDHr), EC 1.1.1.276
   NADP+ + L-Serine <=> 2-Aminomalonate semialdehyde + H+ + NADPH  (cytosol)
   Genes: WP_031577823.1

3. Glycerate kinase (GLYCK2), EC 2.7.1.31
   ATP + (R)-Glycerate => D-Glycerate 2-phosphate + ADP + H+  (cytosol)
   Genes: WP_031573985.1

4. Phosphoglycerate dehydrogenase (PGCD), EC 1.1.1.95
   3-Phospho-D-glycerate + NAD+ => 3-Phosphohydroxypyruvate + H+ + NADH  (cytosol)
   Genes: WP_031576701.1

5. Phosphoserine transaminase (PSERT), EC 2.6.1.52
   3-Phosphohydroxypyruvate + L-Glutamate => 2-Oxoglutarate + O-Phospho-L-serine  (cytosol)
   Genes: WP_031576702.1

6. Phosphoserine phosphatase (L-serine) (PSP_L), EC 3.1.3.3
   H2O + O-Phospho-L-serine => Phosphate + L-Serine  (cytosol)
   Genes: WP_031573233.1 or WP_031575755.1

7. Glycine hydroxymethyltransferase, reversible (GHMT2r), EC 2.1.2.1
   L-Serine + 5,6,7,8-Tetrahydrofolate <=> Glycine + H2O + 5,10-Methylenetetrahydrofolate  (cytosol)
   Genes: WP_031572671.1

8. Glycine C-acetyltransferase (GLYAT), EC 2.3.1.37
   Acetyl-CoA + Glycine <=> L-2-Amino-3-oxobutanoate + CoA  (cytosol)
   Genes: WP_031574989.1

9. L-serine deaminase (SERD_L), EC 4.3.1.19
   L-Serine => Ammonium + Pyruvate  (cytosol)
   Genes: WP_031577100.1 or (WP_031573631.1 and WP_074542580.1)